# Nitrogen metabolism - Arcobacter nitrofigilis
KEGG pathway ant00910
Organism: Arcobacter nitrofigilis (Prokaryotes > Bacteria > Campylobacterota > Arcobacter)
Derived from the reference map by orthology, which does not show that the pathway is active here.
Class: Metabolism > Energy metabolism

[Assimilatory nitrate reduction, nitrate => ammonia (module M00531, complete in this genome)]
1) Nitrate => Nitrite. Nitrite + H2O + 2 Oxidized ferredoxin <=> Nitrate + 2 Reduced ferredoxin (R00791, EC 1.7.7.2). Catalysed by ferredoxin-nitrate reductase: Arnit_0403. Alternatively: Nitrite + Acceptor + H2O <=> Nitrate + Reduced acceptor (R00798, EC 1.7.99.-). Catalysed by nitrate reductase (cytochrome): Arnit_0588; nitrate reductase (cytochrome), electron transfer subunit: Arnit_0585.
2) Nitrite => Ammonia. Ammonia + 3 NAD+ + 2 H2O <=> Nitrite + 3 NADH + 3 H+ (R00787, EC 1.7.1.4). Catalysed by nitrite reductase [NAD(P)H] small subunit: Arnit_0396; nitrite reductase [NAD(P)H] large subunit: Arnit_0397. Alternatively: Ammonia + 3 NADP+ + 2 H2O <=> Nitrite + 3 NADPH + 3 H+ (R00789, EC 1.7.1.4). Catalysed by nitrite reductase [NAD(P)H] small subunit: Arnit_0396; nitrite reductase [NAD(P)H] large subunit: Arnit_0397.

[Further reactions]
Nitrogen => Ammonia. 16 ATP + Nitrogen + 8 Reduced ferredoxin + 8 H+ + 16 H2O <=> 16 Orthophosphate + 16 ADP + 8 Oxidized ferredoxin + 2 Ammonia + Hydrogen (R05185, EC 1.18.6.1). Catalysed by nitrogenase molybdenum-iron protein alpha chain: Arnit_0047; nitrogenase iron protein NifH: Arnit_0049; nitrogenase molybdenum-iron protein beta chain: Arnit_0046.
Hydroxylamine => Nitrite. Hydroxylamine + H2O + 4 Ferricytochrome c <=> Nitrite + 4 Ferrocytochrome c + 5 H+ (R10164, EC 1.7.2.6). Catalysed by hydroxylamine dehydrogenase: Arnit_1867.
Nitrate => Nitrite. 2 Ferrocytochrome + Nitrate <=> 2 Ferricytochrome + Nitrite + H2O (R03071, EC 1.9.6.1). Catalysed by nitrate reductase (cytochrome): Arnit_0588.
Ammonia => L-Glutamine. ATP + L-Glutamate + Ammonia <=> ADP + Orthophosphate + L-Glutamine (R00253, EC 6.3.1.2). Catalysed by glutamine synthetase: Arnit_0262, Arnit_2631.
L-Glutamate <=> Ammonia. L-Glutamate + NAD+ + H2O <=> 2-Oxoglutarate + Ammonia + NADH + H+ (R00243, EC 1.4.1.2). Catalysed by glutamate dehydrogenase: Arnit_1241.
L-Glutamate <=> Ammonia. L-Glutamate + NADP+ + H2O <=> 2-Oxoglutarate + Ammonia + NADPH + H+ (R00248, EC 1.4.1.13). Catalysed by glutamate synthase (NADPH) large chain: Arnit_2256; glutamate synthase (NADPH) small chain: Arnit_2255.
L-Glutamine => L-Glutamate. 2 L-Glutamate + NADP+ <=> L-Glutamine + 2-Oxoglutarate + NADPH + H+ (R00114, EC 1.4.1.13). Catalysed by glutamate synthase (NADPH) large chain: Arnit_2256; glutamate synthase (NADPH) small chain: Arnit_2255.
CO2 => HCO3-. HCO3- + H+ <=> CO2 + H2O (R10092, EC 4.2.1.1). Catalysed by carbonic anhydrase: Arnit_0277, Arnit_2821; carbonic anhydrase: Arnit_0361; carbonic anhydrase: Arnit_1645.
HCO3- + Cyanate => Carbamate. Cyanate + H+ + HCO3- <=> CO2 + Carbamate (R03546, EC 4.2.1.104). Catalysed by cyanate lyase: Arnit_0399.
2-Nitropropane => Nitrite. Ethylnitronate + Oxygen + Reduced FMN <=> Acetaldehyde + Nitrite + FMN + H2O (R00025, EC 1.13.12.16). Catalysed by nitronate monooxygenase: Arnit_0916.

[Other genes on the map]
Arnit_0404: NMT1/THI5 like domain protein [K15576]
Arnit_0405: nitrate ABC transporter, inner membrane subunit [K15577]
Arnit_0406: nitrate ABC transporter, ATPase subunits C and D [K15578; EC 7.3.2.4]

[Modules complete in this genome]
Assimilatory nitrate reduction, nitrate => ammonia (M00531)
Nitrogen fixation, nitrogen => ammonia (M00175)
